Cell division > meiotic recombination > meiotic crossover > class I interference-sensitive crossover pathway
Manihot esculenta, MapMan bin assignment (MapMan store resource 540)

Identifier: 13.3.5.1
Parent bin: Cell division > meiotic recombination > meiotic crossover
Child terms with annotated genes: Cell division > meiotic recombination > meiotic crossover > class I interference-sensitive crossover pathway > DNA helicase (RCK/MER3) (1); Cell division > meiotic recombination > meiotic crossover > class I interference-sensitive crossover pathway > pachytene checkpoint protein (PCH2/CRC1) (1); Cell division > meiotic recombination > meiotic crossover > class I interference-sensitive crossover pathway > PP4 phosphatase complex (4); Cell division > meiotic recombination > meiotic crossover > class I interference-sensitive crossover pathway > MutL-gamma endonuclease heterodimer (2); Cell division > meiotic recombination > meiotic crossover > class I interference-sensitive crossover pathway > MutS-gamma Holliday junction stabilizing heterodimer (2); Cell division > meiotic recombination > meiotic crossover > class I interference-sensitive crossover pathway > transverse filament protein of synaptonemal complex (ZYP1/ZIP1) (1); Cell division > meiotic recombination > meiotic crossover > class I interference-sensitive crossover pathway > SHOC1-PTD heterodimer (2); Cell division > meiotic recombination > meiotic crossover > class I interference-sensitive crossover pathway > accessory E3 ubiquitin ligase (HEI10/ZIP3) (2); Cell division > meiotic recombination > meiotic crossover > class I interference-sensitive crossover pathway > accessory scaffold protein (SPO22/ZIP4) (1); Cell division > meiotic recombination > meiotic crossover > class I interference-sensitive crossover pathway > accessory protein (BVF1) (1)

Cell division > meiotic recombination > meiotic crossover > class I interference-sensitive crossover pathway > DNA helicase (RCK/MER3) (1):
LOC110605376

Cell division > meiotic recombination > meiotic crossover > class I interference-sensitive crossover pathway > pachytene checkpoint protein (PCH2/CRC1) (1):
- LOC110618091 (pachytene checkpoint protein 2 homolog)

Cell division > meiotic recombination > meiotic crossover > class I interference-sensitive crossover pathway > PP4 phosphatase complex (4):
- LOC110601481 (serine/threonine-protein phosphatase 4 regulatory subunit 3)
- LOC110612339 (serine/threonine-protein phosphatase PP-X isozyme 2)
- LOC110612403 (serine/threonine-protein phosphatase 4 regulatory subunit 3A)
- LOC110619970 (serine/threonine-protein phosphatase 4 regulatory subunit 2-A)

Cell division > meiotic recombination > meiotic crossover > class I interference-sensitive crossover pathway > MutL-gamma endonuclease heterodimer (2):
LOC110609120, manes.02g199100

Cell division > meiotic recombination > meiotic crossover > class I interference-sensitive crossover pathway > MutS-gamma Holliday junction stabilizing heterodimer (2):
- LOC110611753 (DNA mismatch repair protein MSH5)
- LOC110629185 (DNA mismatch repair protein MSH4)

Cell division > meiotic recombination > meiotic crossover > class I interference-sensitive crossover pathway > transverse filament protein of synaptonemal complex (ZYP1/ZIP1) (1):
- LOC110606344 (synaptonemal complex protein 2)

Cell division > meiotic recombination > meiotic crossover > class I interference-sensitive crossover pathway > SHOC1-PTD heterodimer (2):
LOC110617067, LOC110608768

Cell division > meiotic recombination > meiotic crossover > class I interference-sensitive crossover pathway > accessory E3 ubiquitin ligase (HEI10/ZIP3) (2):
LOC110601447, LOC110611122

Cell division > meiotic recombination > meiotic crossover > class I interference-sensitive crossover pathway > accessory scaffold protein (SPO22/ZIP4) (1):
- LOC110629687 (TPR repeat-containing protein ZIP4)

Cell division > meiotic recombination > meiotic crossover > class I interference-sensitive crossover pathway > accessory protein (BVF1) (1):
LOC110619638
